# Benzoate degradation - Lachnospiraceae bacterium KM106-2
KEGG pathway lbx00362
Organism: Lachnospiraceae bacterium KM106-2 (Prokaryotes > Bacteria > Clostridia > unclassified Lachnospiraceae)
Genes are placed on KEGG's reference pathway by orthology. The organism may not use every step.
Class: Metabolism > Xenobiotics biodegradation and metabolism

Reactions
- 2-Hydroxymuconate <=> gamma-Oxalocrotonate (R03966, EC 5.3.2.6). Catalysed by 4-oxalocrotonate tautomerase: lbkm_1045.
- Glutaconyl-1-CoA => Crotonoyl-CoA. Glutaconyl-1-CoA <=> Crotonoyl-CoA + CO2 (R03028, EC 1.3.8.6, 7.2.4.5). Catalysed by carboxybiotin decarboxylase: lbkm_0840; glutaconyl-CoA/methylmalonyl-CoA decarboxylase subunit gamma: lbkm_0839.
